L-isoleucine biosynthesis in Corchorus olitorius

Class: Amino-acid biosynthesis. Proteins placed by automatic annotation (unreviewed entries).

Sub-pathway: 2-oxobutanoate from L-threonine
Step 1 of 1: threonine ammonia-lyase (EC 4.3.1.19). Genes: COLO4_22266 (A0A1R3IN82)
  L-threonine = 2-oxobutanoate + NH4(+) [RHEA:22108]

Sub-pathway: L-isoleucine from 2-oxobutanoate
Step 2 of 4: ketol-acid reductoisomerase (NADP(+)) (EC 1.1.1.86); ketol-acid reductoisomerase [NAD(P)(+)] (EC 1.1.1.383). Genes: COLO4_33562 (A0A1R3GSQ3), COLO4_31310 (A0A1R3H4U0)
  (2R)-2,3-dihydroxy-3-methylbutanoate + NADP(+) = (2S)-2-acetolactate + NADPH + H(+) [RHEA:22068]
  (2R,3R)-2,3-dihydroxy-3-methylpentanoate + NADP(+) = (S)-2-ethyl-2-hydroxy-3-oxobutanoate + NADPH + H(+) [RHEA:13493]
Step 3 of 4: dihydroxy-acid dehydratase (EC 4.2.1.9). Genes: COLO4_20310 (A0A1R3J0J1)
  (2R)-2,3-dihydroxy-3-methylbutanoate = 3-methyl-2-oxobutanoate + H2O [RHEA:24809]
  (2R,3R)-2,3-dihydroxy-3-methylpentanoate = (S)-3-methyl-2-oxopentanoate + H2O [RHEA:27694]

Not placed at a step:
Other members. Genes: COLO4_20139 (A0A1R3J1G6)
